Path2Models BMID000000141781: Streptomycin biosynthesis
Organism: Burkholderia sp. (strain CCGE1002)
9 reactions and 20 genes.
The model assigns no subsystems; reactions are grouped by the KEGG pathway of their KEGG reaction, so a group may be only a fragment of its pathway. Arrows are two-way because the pipeline did not curate directions.

1. ATP:D-glucose 6-phosphotransferase (MNXR2720_i), EC 2.7.1.1, 2.7.1.2
   H(+) + beta-D-glucose 6-phosphate(2-) + ADP ⇌ ATP + D-glucopyranose  (intracellular)
   Genes: BC1002_0740
   KEGG R00299

2. dTDP-6-deoxy-L-talose:NADP+ 4-oxidoreductase (MNXR19172_i), EC 1.1.1.133, 1.1.1.134
   H(+) + dTDP-4-dehydro-6-deoxy-L-mannose(2-) + NADPH ⇌ NADP(+) + dTDP-6-deoxy-beta-L-mannose  (intracellular)
   Genes: BC1002_0611 or BC1002_1002 or MetaCyc_GJ7J_4675_MONOMER or MetaCyc_GJ7J_1017_MONOMER or MetaCyc_GJ7J_617_MONOMER
   KEGG R02776, R02777

3. dTDP-4-dehydro-6-deoxy-D-glucose 3,5-epimerase (MNXR20325_i), EC 5.1.3.13
   dTDP-4-dehydro-6-deoxy-L-mannose(2-) ⇌ dTDP-4-dehydro-6-deoxy-alpha-D-glucose  (intracellular)
   Genes: BC1002_0610 or BC1002_1057 or MetaCyc_GJ7J_616_MONOMER or MetaCyc_GJ7J_1073_MONOMER
   KEGG R06514

4. dTDPglucose 4,6-hydro-lyase (MNXR5009_i), EC 4.2.1.46
   H2O + dTDP-4-dehydro-6-deoxy-alpha-D-glucose ⇌ dTDP-alpha-D-glucose  (intracellular)
   Genes: BC1002_0608 or BC1002_6459 or MetaCyc_GJ7J_614_MONOMER
   KEGG R06513

5. dTTP:alpha-D-glucose-1-phosphate thymidylyltransferase (MNXR31449_i), EC 2.7.7.24, 2.7.7.33
   H(+) + diphosphate(3-) + dTDP-alpha-D-glucose ⇌ H(+) + dTTP(3-) + alpha-D-glucose 1-phosphate(2-)  (intracellular)
   Genes: BC1002_0609 or MetaCyc_GJ7J_615_MONOMER
   KEGG R02328

6. alpha-D-Glucose 1-phosphate 1,6-phosphomutase (MNXR53829_i), EC 5.4.2.2, 5.4.2.5
   beta-D-glucose 6-phosphate(2-) ⇌ alpha-D-glucose 1-phosphate(2-)  (intracellular)
   Genes: BC1002_0655
   KEGG R08639

7. myo-Inositol:NAD+ 2-oxidoreductase (MNXR3109_i), EC 1.1.1.18
   H(+) + NADH(2-) + 2,4,6/3,5-pentahydroxycyclohexanone ⇌ myo-inositol + NAD(+)  (intracellular)
   Genes: BC1002_2041 or BC1002_2042
   KEGG R01183

8. 1D-myo-Inositol 3-phosphate phosphohydrolase (MNXR3546_i), EC 3.1.3.25
   H2O + 1D-myo-inositol 3-phosphate(2-) ⇌ myo-inositol + phosphate  (intracellular)
   Genes: BC1002_1830 or MetaCyc_GJ7J_1860_MONOMER
   KEGG R01187

9. 1D-myo-inositol-3-phosphate lyase (isomerizing) (MNXR60386_i), EC 5.5.1.4
   beta-D-glucose 6-phosphate(2-) ⇌ 1D-myo-inositol 3-phosphate(2-)  (intracellular)
   KEGG R07324

Genes: BC1002_0740, BC1002_1830, MetaCyc_GJ7J_1860_MONOMER, BC1002_0611, BC1002_1002, MetaCyc_GJ7J_4675_MONOMER, MetaCyc_GJ7J_1017_MONOMER, MetaCyc_GJ7J_617_MONOMER, BC1002_0610, BC1002_1057, MetaCyc_GJ7J_616_MONOMER, MetaCyc_GJ7J_1073_MONOMER, BC1002_0608, BC1002_6459, MetaCyc_GJ7J_614_MONOMER, BC1002_0609, MetaCyc_GJ7J_615_MONOMER, BC1002_0655, BC1002_2041, BC1002_2042